EMBL GEMs Lactobacillus brantae DSM 23927: Exchange and demand reactions
Organism: Lactobacillus brantae DSM 23927
120 reactions.

Boundary reactions, extracellular space, both ways: (S)-Propane-1,2-diol; D-Glucose; H2O; Meso-2,6-Diaminoheptanedioate; H+; L-Leucine; 3'-AMP; 3'-cmp; 3'-GMP; 3-Oxoadipate; 3'-UMP; L-Alanine; Chloride; L-alanine-D-glutamate-meso-2,6-diaminoheptanedioate-D-alanine; Dextrin; L-Arabinose; L Arabinitol; Acetaldehyde; Choline; N-Acetylmuramate; Phosphate; Riboflavin; Ammonium; Adenine; Aminoimidazole-riboside; D-Alanyl-D-alanine; L-Asparagine; D-Alanine; L-Glutamine; Glycine; L-Serine; L-Threonine; L-Arginine; Cys-Gly; Maltose; N-Acetyl-D-glucosamine(anhydrous)N-Acetylmuramic acid; D Arabinose; Fe3+; L-Lysine; Ornithine; L-Aspartate; L-Phenylalanine; Potassium; L-Proline; Beta-Alanine; Butyrate (n-C4:0); Benzoate; Calcium; Chorismate; Magnesium; Mn2+; Co2+; Zinc; Succinate; CO2; Coenzyme A; L-Carnitine; Cu2+; Cu+; O2; L-Glutamate; Diacetyl; Dimethyl sulfide; Dimethyl sulfoxide; Deoxyribose; D-Serine; Hexadecanoate (n-C16:0); Ethanolamine; Fe2+; Enterochelin; Fe-enterobactin; Folate; D-Fructose; Galactitol; D-Gluconate; D Gluconate; Glycerol 3-phosphate; D-Glyceraldehyde; Glycine betaine; Glycerol; Guanine; Hydrogen sulfide; Protoheme; L-Histidine; 4-Hydroxyphenylacetate; Hypoxanthine; L-Isoleucine; Maltoheptaose; Two linked disacharide pentapeptide murein units (uncrosslinked, middle of chain); Two disacharide linked murein units, pentapeptide crosslinked tetrapeptide (A2pm->D-ala) (middle of chain); Two disacharide linked murein units, pentapeptide corsslinked tripeptide (A2pm->A2pm) (middle of chain); Three linked disacharide pentapeptide murein units (uncrosslinked, middle of chain); Three disacharide linked murein units (pentapeptide crosslinked tetrapeptide (A2pm->D-ala) tetrapeptide corsslinked tetrapeptide (A2pm->D-ala)) (middle of chain); Melibiose; L-Methionine; Undecaprenyl-diphospho-N-acetylmuramoyl-(N-acetylglucosamine)-L-ala-D-glu-meso-2,6-diaminopimeloyl-D-ala-D-ala; Undecaprenyl diphosphate; NMN; Nitrite; Phthiocerol dimycocerosate A (Mtb); (R)-Pantothenate; Putrescine; Sulfate; Urate; L-Tryptophan; L-Tyrosine; L-Valine; Raffinose; Spermidine; Urea; Salmochelin-S4-Fe-III; Salmochelin-S4; D-Sorbitol; Sulfur; Sucrose; Thiamin; Undecaprenyl phosphate; Uracil; Xanthine.

Boundary reactions, cytosol, leaves the system: 5'-deoxyribose.